Organism: Lentzea albida. Proteins placed by automatic annotation (unreviewed entries).

Sub-pathway: S-adenosylmethioninamine from S-adenosyl-L-methionine
Step 1 of 1: adenosylmethionine decarboxylase (EC 4.1.1.50). Genes: speH (SAMN04488000_10634, A0A1H9LAP6)
  S-adenosyl-L-methionine + H(+) = S-adenosyl 3-(methylsulfanyl)propylamine + CO2 [RHEA:15981]

Pathway: S-adenosylmethioninamine biosynthesis (amine and polyamine biosynthesis) in Lentzea albida.
